Protein homeostasis > proteolysis > metallopeptidase activities > M8-class metalloprotease (Leishmanolysin)
Oryza sativa ssp. japonica, MapMan bin assignment (PLAZA 5.0)

Identifier: 19.4.5.2
Parent bin: Protein homeostasis > proteolysis > metallopeptidase activities

Genes assigned to this bin (1):
- LOC4334001 (uncharacterized LOC4334001)
